# Protein translocation > endoplasmic reticulum > co-translational insertion system > accessory component Sec63

Organism: Sorghum bicolor
Source: MapMan bin assignment (PLAZA 5.0)

Genes assigned to this bin (1):
- LOC110430220 (dnaJ protein ERDJ2)

Identifier: 23.3.1.5
Parent bin: Protein translocation > endoplasmic reticulum > co-translational insertion system
